A KEGG organism pathway
Organism: Acinetobacter soli (Prokaryotes > Bacteria > other Gammaproteobacteria > Acinetobacter)
Derived from the reference map by orthology, which does not show that the pathway is active here.

Reactions
- Salicylate => Catechol. Salicylate + Oxygen + NADH + H+ <=> Catechol + CO2 + NAD+ + H2O (R00818, EC 1.14.13.1). Catalysed by salicylate hydroxylase: BEN76_06835.
- 3-Methylsalicylate => 2,3-Dihydroxytoluene. 3-Methylsalicylate + Oxygen + NADH + H+ <=> 2,3-Dihydroxytoluene + NAD+ + CO2 + H2O (R06915, EC 1.14.13.1). Catalysed by salicylate hydroxylase: BEN76_06835.
- 1-Hydroxymethylnaphthalene => 1-Naphthaldehyde. 1-Hydroxymethylnaphthalene + NAD+ <=> 1-Naphthaldehyde + NADH + H+ (R06917, EC 1.1.1.1). Catalysed by alcohol dehydrogenase: BEN76_00420, BEN76_05755; S-(hydroxymethyl)glutathione dehydrogenase / alcohol dehydrogenase: BEN76_05460; alcohol dehydrogenase: BEN76_05980.
- (2-Naphthyl)methanol => 2-Naphthaldehyde. (2-Naphthyl)methanol + NAD+ <=> 2-Naphthaldehyde + NADH + H+ (R06927, EC 1.1.1.1). Catalysed by alcohol dehydrogenase: BEN76_00420, BEN76_05755; S-(hydroxymethyl)glutathione dehydrogenase / alcohol dehydrogenase: BEN76_05460; alcohol dehydrogenase: BEN76_05980.
- 4-Hydroxymethylsalicylate => 4-Hydroxymethylcatechol. 4-Hydroxymethylsalicylate + Oxygen + NADH + H+ <=> 4-Hydroxymethylcatechol + NAD+ + H2O + CO2 (R06936, EC 1.14.13.1). Catalysed by salicylate hydroxylase: BEN76_06835.
- 4-Methylsalicylate => 4-Methylcatechol. 4-Methylsalicylate + Oxygen + NADH + H+ <=> 4-Methylcatechol + NAD+ + H2O + CO2 (R06939, EC 1.14.13.1). Catalysed by salicylate hydroxylase: BEN76_06835.

Name of this pathway: Naphthalene degradation - Acinetobacter soli
KEGG pathway asol00626
Class: Metabolism > Xenobiotics biodegradation and metabolism
